One subsystem of Gut microbiome atlas model msp_1210, a genome-scale metabolic model of unclassified Clostridiales 1 (metagenomic species pangenome msp_1210): 5 reactions.
The model file names no subsystems; reactions are grouped by the subsystem or pathway that their identifiers have in BiGG, VMH, KEGG or MetaCyc, so a group may be only a fragment of its pathway.

- H+ + Oxalosuccinate -> CO2 + 2-Oxoglutarate in the cytosol. Oxalosuccinate:NADP+ oxidoreductase (decarboxylating) (EC 1.1.1.42), no gene assigned.
- ATP + Pyruvate + H2CO3 <-> ADP + Phosphate + Oxaloacetate + H+ in the cytosol. Pyruvate:carbon-dioxide ligase (ADP-forming) (EC 6.4.1.1), no gene assigned.
- L-Malate <-> H2O + Fumarate in the cytosol. (S)-Malate hydro-lyase (EC 4.2.1.2), no gene assigned.
- Succinate + Q <-> Fumarate + QH2 in the cytosol. Succinate:ubiquinone oxidoreductase (EC 1.3.5.1), no gene assigned.
- NADPH + H+ + Oxalosuccinate -> NADP + Isocitrate in the cytosol. Isocitrate:NADP+ oxidoreductase (decarboxylating) (EC 1.1.1.42), no gene assigned.

Subsystem: Citrate cycle (TCA cycle)